One subsystem of 2692424.3 (emmamglass/ProbioticsAndWomensHealth), a genome-scale metabolic model of Acidiluteibacter ferrifornacis: 76 reactions and 93 genes.
The model file names no subsystems; reactions are grouped by the subsystem or pathway that their identifiers have in BiGG, VMH, KEGG or MetaCyc, so a group may be only a fragment of its pathway.
The model names genes by KEGG entries, such as muc:MuYL_1407. These are probably homologs, not this organism's own genes.

reaction | equation | compartment | EC | gene rule | PMID
Gtp Diphosphokinase | ATP + GTP ⇌ AMP + Guanosine 5'-triphosphate,3'-diphosphate + 2 H+ | cytosol | 2.7.6.5 | muc:MuYL_1407 or ock:EXM22_13495 or chu:CHU_0410 | -
Guanosine-5'-Triphosphate,3'-Diphosphate Pyrophosphatase | H2O + Guanosine 5'-triphosphate,3'-diphosphate → Phosphate + H+ + Guanosine 3',5'-bis(diphosphate) | cytosol | 3.6.1.11, 3.6.1.40 | add:HUW48_20350 or top:TOPB45_0837 or din:Selin_1812 | -
Guanosine-3',5'-bis(diphosphate) 3'-pyrophosphohydrolase | Guanosine 3',5'-bis(diphosphate) + H2O → GDP + PPi | cytosol | 3.1.7.2 | muc:MuYL_1407 or chu:CHU_0410 | -
Adenylate Cyclase, Nucleus | ATP → cAMP + PPi + H+ | cytosol | 4.6.1.1 | apm:HIMB5_00008340 or rua:D1823_15400 or oxy:HCG48_15465 or arp:NIES39_E02730 or oni:Osc7112_5109 or labp:FJ695_14090 or lil:LA_3843 or add:HUW48_03235 or mic:Mic7113_1153 or laj:A0128_07095 or lej:ETW24_02810 or lwl:FHG68_12185 or chk:D4L85_19335 or cyc:PCC7424_5004 or cmr:Cycma_3864 or anp:FK178_09415 or ter:Tery_3412 or mbas:ALGA_1698 or bof:FQV39_14950 or lfs:HFV01_24045 or metu:GNH96_15215 | -
Adenosine 3',5'-Phosphate 5'-Nucleotidohydrolase, Nucleus | H2O + cAMP → AMP + H+ | cytosol | 3.1.4.17, 3.1.4.53 | ndv:NDEV_1657 | -
Guanylate Cyclase, Nucleus | GTP → cGMP + PPi + H+ | cytosol | 4.6.1.1, 4.6.1.2 | apm:HIMB5_00008340 or rua:D1823_15400 or oxy:HCG48_15465 or arp:NIES39_E02730 or oni:Osc7112_5109 or labp:FJ695_14090 or lil:LA_3843 or add:HUW48_03235 or mic:Mic7113_1153 or laj:A0128_07095 or lej:ETW24_02810 or lwl:FHG68_12185 or chk:D4L85_19335 or cyc:PCC7424_5004 or cmr:Cycma_3864 or anp:FK178_09415 or ter:Tery_3412 or mbas:ALGA_1698 or bof:FQV39_14950 or lfs:HFV01_24045 or metu:GNH96_15215 | -
Sulfate Adenylyltransferase | APS + PPi → Sulfate + ATP | cytosol | 2.7.7.4 | labr:CHH27_00610 or fpf:DCC35_01165 or nio:NITINOP_1277 or pmob:HG718_01310 or age:AA314_06455 or sno:Snov_3279 or dex:HWD60_19045 or rub:GBA63_04955 or fpf:DCC35_01170 | -
Adenylylsulfate Kinase | ATP + APS ⇌ 3-phosphoadenylylsulfate + ADP + H+ | cytosol | 2.7.1.25 | labr:CHH27_00610 or nio:NITINOP_1277 or pmob:HG718_01310 or age:AA314_06455 or sno:Snov_3279 or dex:HWD60_19045 or mbas:ALGA_0635 | -
Amp Phosphoribohydrolase | H2O + AMP ⇌ alpha-D-Ribose 5-phosphate + Adenine | cytosol | 3.2.2.4 | ilo:IL0858 or pact:CA264_04330 | -
ADENPRIBOSYLTRAN-RXN | PRPP + Adenine → PPi + AMP + H+ | cytosol | 2.4.2.7, 2.4.2.8 | wfu:AXE80_12870 or mtt:Ftrac_2806 or syf:Synpcc7942_2454 | -
Purine Nucleoside Phosphorylase | Phosphate + Adenosine ⇌ Adenine + Ribose 1-phosphate | cytosol | 2.4.2.1 | rhoz:GXP67_13635 or ppn:Palpr_2188 | -
Deoxyadenosine:orthophosphate ribosyltransferase | Adenine + deoxyribose-1-phosphate → Phosphate + Deoxyadenosine | cytosol | 2.4.2.1 | rhoz:GXP67_13635 or ppn:Palpr_2188 | -
ATP:deoxyadenosine 5'-phosphotransferase | ATP + Deoxyadenosine ⇌ ADP + H+ + dAMP | cytosol | 2.7.1.76 | fte:Fluta_1042 | -
2'-Deoxyadenosine 5'-monophosphate phosphohydrolase | dAMP + H2O → Deoxyadenosine + Phosphate | cytosol | 3.1.3.5 | glp:Glo7428_3943 or fpla:A4U99_16375 or zpr:ZPR_0655 or sphz:E3D81_09740 or halr:EFA46_013025 or pmq:PM3016_5940 or grc:GI584_21575 or plut:EI981_24425 | -
Atp:Damp Phosphotransferase | ATP + H+ + dAMP ⇌ ADP + dADP | cytosol | 2.7.4.11, 2.7.4.3 | oho:Oweho_3548 | -
dATP:pyruvate 2-O-phosphotransferase | dADP + Phosphoenolpyruvate + H+ ⇌ dATP + Pyruvate | cytosol | 2.7.1.40 | fte:Fluta_1910 | -
GTP:pyruvate 2-O-phosphotransferase | GDP + Phosphoenolpyruvate + H+ ⇌ Pyruvate + GTP | cytosol | 2.7.1.40 | fte:Fluta_1910 | -
dATP:pyruvate O2-phosphotransferase | dGDP + Phosphoenolpyruvate + H+ ⇌ Pyruvate + dGTP | cytosol | 2.7.1.40 | fte:Fluta_1910 | -
2'-Deoxyguanosine 5'-triphosphate diphosphohydrolase | dGTP + H2O → dGMP + PPi + 2 H+ | cytosol | 3.6.1.-, 3.6.1.19 | bbd:Belba_0629 or fgl:EM308_16250 | -
2'-Deoxyguanosine 5'-monophosphate phosphohydrolase | H2O + dGMP → Deoxyguanosine + Phosphate | cytosol | 3.1.3.5 | glp:Glo7428_3943 or fpla:A4U99_16375 or zpr:ZPR_0655 or sphz:E3D81_09740 or halr:EFA46_013025 or pmq:PM3016_5940 or grc:GI584_21575 or plut:EI981_24425 | -
Dgmp Phosphotransferase | ATP + H+ + dGMP ⇌ ADP + dGDP | cytosol | 2.7.4.12, 2.7.4.8 | flu:CHH17_18965 | -
2'-Deoxyguanosine 5'-diphosphate:oxidized-thioredoxin | GDP + trdrd ⇌ H2O + dGDP + trdox | cytosol | 1.17.4.1 | afla:FHG64_05130 or hhy:Halhy_2334 or afla:FHG64_05135 | -
Dgdp Phosphotransferase | ATP + dGDP ⇌ ADP + dGTP | cytosol | 2.7.4.6 | chih:GWR21_07950 | -
2'-Deoxyadenosine 5'-diphosphate:oxidized-thioredoxin | ADP + trdrd ⇌ H2O + dADP + trdox | cytosol | 1.17.4.1 | afla:FHG64_05130 or hhy:Halhy_2334 or afla:FHG64_05135 | -
Dadp Phosphotransferase | ATP + dADP ⇌ ADP + dATP | cytosol | 2.7.4.6 | chih:GWR21_07950 | -
Inosine:Phosphate Alpha-D-Ribosyltransferase | HYXN + Ribose 1-phosphate → Phosphate + Inosine | cytosol | 2.4.2.1, 2.4.2.15 | rhoz:GXP67_13635 or ppn:Palpr_2188 | -
5'-AMP nucleotidase | H2O + IMP ⇌ Inosine + Phosphate | cytosol | 3.1.3.5, 3.1.3.99 | glp:Glo7428_3943 or fpla:A4U99_16375 or zpr:ZPR_0655 or sphz:E3D81_09740 or halr:EFA46_013025 or pmq:PM3016_5940 or grc:GI584_21575 or plut:EI981_24425 | -
Xanthosine:Orthophosphate Ribosyltransferase | XAN + Ribose 1-phosphate → Phosphate + Xanthosine | cytosol | 2.4.2.-, 2.4.2.1 | rhoz:GXP67_13635 or ppn:Palpr_2188 | -
Purine Nucleoside Phosphorylase | Guanine + Ribose 1-phosphate → Phosphate + Guanosine | cytosol | 2.4.2.1, 2.4.2.15 | rhoz:GXP67_13635 or ppn:Palpr_2188 | -
5'-AMP nucleotidase | H2O + GMP ⇌ Phosphate + Guanosine | cytosol | 3.1.3.5 | glp:Glo7428_3943 or fpla:A4U99_16375 or zpr:ZPR_0655 or sphz:E3D81_09740 or halr:EFA46_013025 or pmq:PM3016_5940 or grc:GI584_21575 or plut:EI981_24425 | -
XTP pyrophosphohydrolase | XTP + H2O → XMP + PPi + 2 H+ | cytosol | 3.6.1.-, 3.6.1.19, 3.6.1.66 | bbd:Belba_0629 or fgl:EM308_16250 | -
Xanthosine 5'-Phosphate Phosphohydrolase | H2O + XMP → Xanthosine + Phosphate | cytosol | 3.1.3.5 | glp:Glo7428_3943 or fpla:A4U99_16375 or zpr:ZPR_0655 or sphz:E3D81_09740 or halr:EFA46_013025 or pmq:PM3016_5940 or grc:GI584_21575 or plut:EI981_24425 | -
IMP dehydrogenase | H2O + NAD + IMP ⇌ NADH + H+ + XMP | cytosol | 1.1.1.205 | muc:MuYL_2352 or nkr:NKOR_08535 or mig:Metig_1011 | -
Gmp Synthetase | ATP + NH3 + XMP → PPi + AMP + 3 H+ + GMP | cytosol | 6.3.4.1, 6.3.5.2 | scn:Solca_0655 | -
Guanylate Kinase | ATP + H+ + GMP ⇌ ADP + GDP | cytosol | 2.7.4.8 | flu:CHH17_18965 | -
GMP synthase | H2O + ATP + L-Glutamine + XMP → PPi + AMP + L-Glutamate + 3 H+ + GMP | cytosol | 6.3.5.2 | scn:Solca_0655 | -
GTP diphosphohydrolase (diphosphate-forming) | H2O + GTP → GMP + PPi + 2 H+ | cytosol | 3.6.1.19, 3.6.1.8 | bbd:Belba_0629 or fgl:EM308_16250 | -
3.6.4.9-RXN | H2O + ATP → ADP + Phosphate + H+ | cytosol | 3.6.1.15, 3.6.1.3, 3.6.1.5 | ccau:EG346_24700 or grl:LPB144_12030 or bprc:D521_1653 or evi:Echvi_4127 or cbae:COR50_07870 or ddf:DEFDS_0301 or ial:IALB_0720 | -
2',3'-Cyclic GMP 3'-nucleotidohydrolase | 2',3'-Cyclic GMP + H2O ⇌ Gp + H+ | cytosol | 3.1.4.16 | glp:Glo7428_3943 or pmq:PM3016_5940 or grc:GI584_21575 or plut:EI981_24425 | -
3'-nucleotidase (GMP) | H2O + Gp → Guanosine + Phosphate | cytosol | 3.1.3.6 | glp:Glo7428_3943 or pmq:PM3016_5940 or grc:GI584_21575 or plut:EI981_24425 | -
2',3'-Cyclic AMP 3'-nucleotidohydrolase | 2',3'-Cyclic AMP + H2O ⇌ 3'-AMP + H+ | cytosol | 3.1.4.16 | glp:Glo7428_3943 or pmq:PM3016_5940 or grc:GI584_21575 or plut:EI981_24425 | -
3'-Adenosine monophosphate phosphohydrolase | H2O + 3'-AMP → Phosphate + Adenosine | cytosol | 3.1.3.6 | glp:Glo7428_3943 or pmq:PM3016_5940 or grc:GI584_21575 or plut:EI981_24425 | -
ADENOSINE-KINASE-RXN | ATP + Adenosine → ADP + AMP + H+ | cytosol | 2.7.1.20, 2.7.1.74 | fte:Fluta_1042 | -
5'-Nucleotidase | H2O + AMP → Adenosine + Phosphate | cytosol | 3.1.3.5 | glp:Glo7428_3943 or fpla:A4U99_16375 or zpr:ZPR_0655 or sphz:E3D81_09740 or halr:EFA46_013025 or pmq:PM3016_5940 or grc:GI584_21575 or plut:EI981_24425 | -
Hypoxanthine Phosphoribosyltransferase | HYXN + PRPP → PPi + H+ + IMP | cytosol | 2.4.2.8 | wfu:AXE80_12870 | -
ADENYLOSUCCINATE-SYNTHASE-RXN | IMP + GTP + L-Aspartate → Phosphate + Adenylosuccinate + GDP + 2 H+ | cytosol | 6.3.4.4 | oho:Oweho_0345 | -
6-N-(1,2-dicarboxyethyl)AMP AMP-lyase | Adenylosuccinate ⇌ AMP + Fumarate | cytosol | 4.3.2.2 | kdi:Krodi_2489 | -
6-N-(1,2-Dicarboxyethyl)Amp Amp-Lyase | SAICAR ⇌ Fumarate + AICAR | cytosol | 4.3.2.2 | kdi:Krodi_2489 | -
10-Formyltetrahydrofolate:5'-phosphoribosyl-5-amino-4- | AICAR + 10-Formyltetrahydrofolate ⇌ FAICAR + Tetrahydrofolate | cytosol | 2.1.2.3 | kan:IMCC3317_23610 | -
Phosphoribosylglycinamide Formyltransferase | 10-Formyltetrahydrofolate + GAR ⇌ H+ + Tetrahydrofolate + N-Formyl-GAR | cytosol | 2.1.2.2 | mtt:Ftrac_2358 or mbas:ALGA_3756 | -
Phosphoribosylformylglycinamidine Synthase | H2O + ATP + L-Glutamine + N-Formyl-GAR → 5'-Phosphoribosylformylglycinamidine + ADP + Phosphate + L-Glutamate + H+ | cytosol | 6.3.5.3 | tnr:Thena_1233 or taci:TDSAC_1210 | -
Phosphoribosylformylglycinamidine Cyclo-Ligase | ATP + 5'-Phosphoribosylformylglycinamidine ⇌ ADP + Phosphate + H+ + AIR | cytosol | 6.3.3.1 | ndo:DDD_2767 | -
5-Amino-1-(5-Phospho-D-Ribosyl)Imidazole:Carbon-Dioxide Ligase (Adp-Forming) | AIR + ATP + H2CO3 → 5-phosphoribosyl-5-carboxyaminoimidazole + ADP + Phosphate + 2 H+ | cytosol | 6.3.4.18 | pko:PKOR_01040 | -
IMP 1,2-hydrolase (decyclizing) | FAICAR → H2O + IMP | cytosol | 2.1.2.3, 3.5.4.10 | kan:IMCC3317_23610 | -
Diphosphate 5-Phospho-Alpha-D-Ribosyltransferase | Guanine + PRPP → PPi + H+ + GMP | cytosol | 2.4.2.22, 2.4.2.7, 2.4.2.8 | wfu:AXE80_12870 or mtt:Ftrac_2806 or syf:Synpcc7942_2454 | -
Xmp:Pyrophosphate Phosphoribosyltransferase | XAN + PRPP → PPi + H+ + XMP | cytosol | 2.4.2.22, 2.4.2.8 | wfu:AXE80_12870 | -
ATP:IDP phosphotransferase | ATP + IDP ⇌ ADP + ITP | cytosol | 2.7.4.6 | chih:GWR21_07950 | -
Inosine 5'-triphosphate pyrophosphohydrolase | H2O + ITP → PPi + 2 H+ + IMP | cytosol | 3.6.1.-, 3.6.1.19, 3.6.1.8 | bbd:Belba_0629 or fgl:EM308_16250 | -
ATP:ADP phosphatransferase | → | several | - | chih:GWR21_07950 | - Closed in the default model.
Gdp Phosphotransferase | ATP + GDP ⇌ ADP + GTP | cytosol | 2.7.4.6 | chih:GWR21_07950 | -
Atp:Didp Phosphotransferase | dIDP + ATP ⇌ dITP + ADP | cytosol | 2.7.4.6 | chih:GWR21_07950 | -
2'-Deoxyinosine-5'-triphosphate pyrophosphohydrolase | dITP + H2O → dIMP + PPi + 2 H+ | cytosol | 3.6.1.-, 3.6.1.19 | bbd:Belba_0629 or fgl:EM308_16250 | -
Glutamine Ribosylpyrophosphate 5-Phosphate Amidotransferase | H2O + L-Glutamine + PRPP → 5-Phosphoribosylamine + PPi + L-Glutamate + H+ | cytosol | 2.4.2.14 | flu:CHH17_01155 | -
Phosphoribosylglycinamide Synthetase | ATP + Glycine + 5-Phosphoribosylamine → ADP + Phosphate + H+ + GAR | cytosol | 6.3.4.13 | fse:DI487_07250 | -
Urate,Nadh:Oxygen Oxidoreductase (5-Hydroxyisourate Forming) | Urate + NADH + O2 + H+ → 5-Hydroxyisourate + H2O + NAD | cytosol | 1.14.13.113 | kgy:EHF36_08190 | -
Phosphoribosylaminoimidazole-Succinocarboxamide Synthetase | 5'-Phosphoribosyl-4-carboxy-5-aminoimidazole + ATP + L-Aspartate → ADP + Phosphate + 2 H+ + SAICAR | cytosol | 6.3.2.6 | sze:AW14_10145 | -
5-carboxyamino-1-(5-phospho-D-ribosyl)imidazole carboxymutase | 5'-Phosphoribosyl-4-carboxy-5-aminoimidazole → H+ + 5-phosphoribosyl-5-carboxyaminoimidazole | cytosol | 5.4.99.18 | oho:Oweho_1817 | -
Adenylokinase | ATP + AMP + H+ ⇌ 2 ADP | cytosol | 2.7.4.3 | oho:Oweho_3548 | -
Adp-Ribose Pyrophosphatase | ADPribose + H2O → AMP + 2 H+ + ribose-5-phosphate | cytosol | 3.6.1.-, 3.6.1.13, 3.6.1.21 | pgs:CPT03_19880 or pact:CA264_02820 | -
Deoxyguanosine:orthophosphate ribosyltransferase | Guanine + deoxyribose-1-phosphate → Phosphate + Deoxyguanosine | cytosol | 2.4.2.1, 2.4.2.4 | rhoz:GXP67_13635 or ppn:Palpr_2188 | -
Deoxyinosine:orthophosphate ribosyltransferase | HYXN + deoxyribose-1-phosphate → Deoxyinosine + Phosphate | cytosol | 2.4.2.1, 2.4.2.4 | rhoz:GXP67_13635 or ppn:Palpr_2188 | -
1-(5'-Phosphoribosyl)-5-Amino-4-Imidazolecarboxamide:Pyrophosphate Phosphoribosyltransferase | 5-Amino-4-imidazolecarboxyamide + PRPP → AICAR + PPi + H+ | cytosol | 2.4.2.7 | mtt:Ftrac_2806 or syf:Synpcc7942_2454 | -
APS:ATP adenylyltransferase | ATP + APS → Sulfate + H+ + AppppA | cytosol | 2.7.7.53 | mste:MSTE_01750 | -
P1,P4-Bis(5'-Adenosyl)-Tetraphosphate Adenylohydrolase | AppppA + H2O ⇌ ATP + AMP + H+ | cytosol | 3.6.1.17, 3.6.1.61 | tth:TT_C1519 | -
Bis(5'-Nucleosyl)-Tetraphosphatase (Symmetrical) | H2O + AppppA ⇌ 2 ADP | cytosol | 3.6.1.41 | pna:Pnap_3200 | -
ADP:ATP adenylyltransferase | ATP + ADP → Phosphate + H+ + AppppA | cytosol | 2.7.7.53 | mste:MSTE_01750 | -

Genes: muc:MuYL_1407, chu:CHU_0410, ock:EXM22_13495, apm:HIMB5_00008340, rua:D1823_15400, oxy:HCG48_15465, arp:NIES39_E02730, oni:Osc7112_5109, labp:FJ695_14090, lil:LA_3843, add:HUW48_03235, mic:Mic7113_1153, laj:A0128_07095, lej:ETW24_02810, lwl:FHG68_12185, chk:D4L85_19335, cyc:PCC7424_5004, cmr:Cycma_3864, anp:FK178_09415, ter:Tery_3412, mbas:ALGA_1698, bof:FQV39_14950, lfs:HFV01_24045, metu:GNH96_15215, labr:CHH27_00610, fpf:DCC35_01165, nio:NITINOP_1277, pmob:HG718_01310, age:AA314_06455, sno:Snov_3279, dex:HWD60_19045, rub:GBA63_04955, fpf:DCC35_01170, mbas:ALGA_0635, oho:Oweho_0345, ilo:IL0858, pact:CA264_04330, bbd:Belba_0629, fgl:EM308_16250, ccau:EG346_24700, grl:LPB144_12030, bprc:D521_1653, evi:Echvi_4127, cbae:COR50_07870, ddf:DEFDS_0301, ial:IALB_0720, pko:PKOR_01040, fte:Fluta_1910, glp:Glo7428_3943, pmq:PM3016_5940, grc:GI584_21575, plut:EI981_24425, fpla:A4U99_16375, zpr:ZPR_0655, sphz:E3D81_09740, halr:EFA46_013025, wfu:AXE80_12870, mtt:Ftrac_2806, syf:Synpcc7942_2454, ndv:NDEV_1657, mtt:Ftrac_2358, mbas:ALGA_3756, afla:FHG64_05130, hhy:Halhy_2334, afla:FHG64_05135, chih:GWR21_07950, flu:CHH17_01155, tnr:Thena_1233, taci:TDSAC_1210, tth:TT_C1519, kgy:EHF36_08190, fse:DI487_07250, fte:Fluta_1042, kan:IMCC3317_23610, kdi:Krodi_2489, sze:AW14_10145, muc:MuYL_2352, nkr:NKOR_08535, mig:Metig_1011, oho:Oweho_1817, flu:CHH17_18965, oho:Oweho_3548, pgs:CPT03_19880, pact:CA264_02820, rhoz:GXP67_13635, ppn:Palpr_2188, add:HUW48_20350, top:TOPB45_0837, din:Selin_1812, scn:Solca_0655, pna:Pnap_3200, mste:MSTE_01750, ndo:DDD_2767

Subsystem: Purine metabolism